Pathway: Fructose and mannose metabolism - Ezakiella coagulans
KEGG pathway ecou00051
Organism: Ezakiella coagulans (Prokaryotes > Bacteria > other Bacillota > Ezakiella)
Projected from a reference pathway through KEGG orthologs, so not all of it need apply to this organism.
Class: Metabolism > Carbohydrate metabolism

Reactions
- D-Mannose 6-phosphate <=> D-Mannose 1-phosphate (R01818, EC 5.4.2.8). Catalysed by phosphomannomutase: M1R54_01205.
- D-Fructose 6-phosphate => D-Fructose 1,6-bisphosphate. ATP + D-Fructose 6-phosphate <=> ADP + D-Fructose 1,6-bisphosphate (R00756, EC 2.7.1.11). Catalysed by 6-phosphofructokinase 1: pfkA (M1R54_01810).
- D-Fructose 1,6-bisphosphate => D-Fructose 6-phosphate. D-Fructose 1,6-bisphosphate + H2O <=> D-Fructose 6-phosphate + Orthophosphate (R00762, EC 3.1.3.11). Catalysed by fructose-1,6-bisphosphatase II: glpX (M1R54_00375).
- D-Fructose 1,6-bisphosphate <=> D-Glyceraldehyde 3-phosphate. D-Fructose 1,6-bisphosphate <=> Glycerone phosphate + D-Glyceraldehyde 3-phosphate (R01068, EC 4.1.2.13). Catalysed by fructose-bisphosphate aldolase, class I: M1R54_06280.
- D-Glyceraldehyde 3-phosphate <=> Glycerone phosphate (R01015, EC 5.3.1.1). Catalysed by triosephosphate isomerase (TIM): tpiA (M1R54_01285).
- D-Fructose 1-phosphate <=> Glycerone phosphate + D-Glyceraldehyde (R02568, EC 4.1.2.13). Catalysed by fructose-bisphosphate aldolase, class I: M1R54_06280.
- D-Allose 6-phosphate <=> D-Allulose 6-phosphate (R09030, EC 5.3.1.6). Catalysed by ribose 5-phosphate isomerase B: rpiB (M1R54_02355).
